UMP biosynthesis via de novo pathway in Marine Group I thaumarchaeote SCGC AAA799-D11

Class: Pyrimidine metabolism. Proteins placed by automatic annotation (unreviewed entries).

Sub-pathway: (S)-dihydroorotate from bicarbonate
Step 1 of 3: carbamoyl-phosphate synthase (glutamine-hydrolyzing) (EC 6.3.5.5); glutaminase (EC 3.5.1.2). Genes: carA (AAA799D11_00905, A0A087RRK2)
  hydrogencarbonate + L-glutamine + 2 ATP + H2O = carbamoyl phosphate + L-glutamate + 2 ADP + phosphate + 2 H(+) [RHEA:18633]
  L-glutamine + H2O = L-glutamate + NH4(+) [RHEA:15889]
Step 2 of 3: aspartate carbamoyltransferase (EC 2.1.3.2). Genes: pyrB (AAA799D11_01605, A0A087RMA0)
  carbamoyl phosphate + L-aspartate = N-carbamoyl-L-aspartate + phosphate + H(+) [RHEA:20013]

Sub-pathway: UMP from orotate
Step 1 of 2: orotate phosphoribosyltransferase (EC 2.4.2.10). Genes: pyrE (AAA799D11_00187, A0A087RV76)
  orotidine 5'-phosphate + diphosphate = orotate + 5-phospho-alpha-D-ribose 1-diphosphate [RHEA:10380]
Step 2 of 2: orotidine-5'-phosphate decarboxylase (EC 4.1.1.23). Genes: pyrF (AAA799D11_01307, A0A087RPS2)
  orotidine 5'-phosphate + H(+) = UMP + CO2 [RHEA:11596]

Not placed at a step:
Member. Genes: pyrD (AAA799D11_01279, A0A087RPP4)
  (S)-dihydroorotate + A = orotate + AH2 [RHEA:18073]
